MapMan bin: Nucleotide metabolism > purines > phosphotransfers > adenylate kinase
Species: Triticum aestivum
Database: MapMan bin assignment (PLAZA 5.0)
Identifier: 6.1.4.1
Parent bin: Nucleotide metabolism > purines > phosphotransfers

Genes assigned to this bin (21):
- LOC123136018 (probable adenylate kinase 5, chloroplastic)
- LOC123093588 (probable adenylate kinase 1, chloroplastic)
- LOC123102920 (adenylate kinase 3)
- LOC123148246 (adenylate kinase 3)
- LOC123147626 (adenylate kinase, chloroplastic)
- LOC123131972 (probable adenylate kinase 5, chloroplastic)
- LOC123164178 (adenylate kinase, chloroplastic)
- LOC123167946 (probable adenylate kinase 7, mitochondrial)
- LOC123160585 (probable adenylate kinase 7, mitochondrial)
- LOC123047327 (probable adenylate kinase 6, chloroplastic)
- LOC123167186 (adenylate kinase 3)
- LOC123156879 (adenylate kinase, chloroplastic)
- LOC123160285 (adenylate kinase 3)
- LOC123055129 (probable adenylate kinase 6, chloroplastic)
- LOC123143494 (probable adenylate kinase 5, chloroplastic)
- LOC123119954 (adenylate kinase 3)
- LOC123105801 (probable adenylate kinase 1, chloroplastic)
- LOC123098861 (probable adenylate kinase 1, chloroplastic)
- LOC123190983 (probable adenylate kinase 6, chloroplastic)
- LOC123110928 (adenylate kinase 3)
- LOC123147517 (probable adenylate kinase 7, mitochondrial)
